A KEGG organism pathway
Organism: Devosia rhodophyticola (Prokaryotes > Bacteria > Alphaproteobacteria > Devosia)
Derived from the reference map by orthology, which does not show that the pathway is active here.

[Reactions]
- Succinate + Quinone => Fumarate + Hydroquinone. Quinone + Succinate <=> Hydroquinone + Fumarate (R02164, EC 1.3.5.1). Catalysed by succinate dehydrogenase flavoprotein subunit: sdhA (PSQ90_08865); succinate dehydrogenase iron-sulfur subunit: PSQ90_08880; succinate dehydrogenase cytochrome b subunit: sdhC (PSQ90_08855); succinate dehydrogenase membrane anchor subunit: sdhD (PSQ90_08860).
- Ubiquinone + NADH + H+ => Ubiquinol + NAD+. Ubiquinone + NADH + H+ + 4 H+ <=> Ubiquinol + NAD+ + 4 H+ (R11945, EC 7.1.1.2). Catalysed by NADH-quinone oxidoreductase subunit A: PSQ90_00145; NADH-quinone oxidoreductase subunit B: PSQ90_00140; NADH-quinone oxidoreductase subunit D: PSQ90_00130; NADH-quinone oxidoreductase subunit G: nuoG (PSQ90_00115); NADH-quinone oxidoreductase subunit I: nuoI (PSQ90_00105); NADH-quinone oxidoreductase subunit J: PSQ90_00100; NADH-quinone oxidoreductase subunit K: nuoK (PSQ90_00095); NADH-quinone oxidoreductase subunit L: nuoL (PSQ90_00090); NADH-quinone oxidoreductase subunit M: PSQ90_00085; NADH-quinone oxidoreductase subunit N: nuoN (PSQ90_00080).

[Other genes on the map]
- petA (PSQ90_12255): ubiquinol-cytochrome c reductase iron-sulfur subunit [K00411; EC 7.1.1.8]
- PSQ90_12260: cytochrome b N-terminal domain-containing protein [K00412]
- PSQ90_12265: cytochrome c1 [K00413]
- PSQ90_03595: heme o synthase [K02257; EC 2.5.1.141]
- PSQ90_03580: cytochrome c oxidase subunit 3 [K02276; EC 7.1.1.9]
- ctaD (PSQ90_03600): cytochrome c oxidase subunit I [K02274; EC 7.1.1.9]
- PSQ90_03585: cytochrome c oxidase assembly protein [K02258]
- PSQ90_00855: COX15/CtaA family protein [K02259; EC 1.17.99.9]
- ccoN (PSQ90_02155): cytochrome-c oxidase, cbb3-type subunit I [K00404; EC 7.1.1.9]
- ccoO (PSQ90_02160): cytochrome-c oxidase, cbb3-type subunit II [K00405]
- PSQ90_02165: cbb3-type cytochrome c oxidase subunit 3 [K00407]
- ccoP (PSQ90_02170): cytochrome-c oxidase, cbb3-type subunit III [K00406]
- PSQ90_06070: cytochrome ubiquinol oxidase subunit I [K00425; EC 7.1.1.7]
- cydB (PSQ90_06075): cytochrome d ubiquinol oxidase subunit II [K00426; EC 7.1.1.7]
- PSQ90_04750: cytochrome c family protein [K08738]
- atpA (PSQ90_08975): F0F1 ATP synthase subunit alpha [K02111; EC 7.1.2.2, 7.2.2.1]
- atpD (PSQ90_08985): F0F1 ATP synthase subunit beta [K02112; EC 7.1.2.2, 7.2.2.1]
- PSQ90_08980: F0F1 ATP synthase subunit gamma [K02115]
- PSQ90_08970: F0F1 ATP synthase subunit delta [K02113]
- PSQ90_08990: F0F1 ATP synthase subunit epsilon [K02114]
- PSQ90_03490: F0F1 ATP synthase subunit A [K02108]
- PSQ90_03500: ATP F0F1 synthase subunit B [K02109]
- PSQ90_03505: ATP F0F1 synthase subunit B [K02109]
- PSQ90_03495: F0F1 ATP synthase subunit C [K02110]
- ppa (PSQ90_08630): inorganic diphosphatase [K01507; EC 3.6.1.1]
- PSQ90_16280: RNA degradosome polyphosphate kinase [K00937; EC 2.7.4.1]
- ppk2 (PSQ90_04575): polyphosphate kinase 2 [K22468; EC 2.7.4.34]

Name of this pathway: Oxidative phosphorylation - Devosia rhodophyticola
KEGG pathway drp00190
Class: Metabolism > Energy metabolism

[Modules complete in this genome]
- Cytochrome c oxidase, cbb3-type (M00156)
- Succinate dehydrogenase, prokaryotes (M00149)
- Cytochrome bc1 complex respiratory unit (M00151)
- F-type ATPase, prokaryotes and chloroplasts (M00157)
